Phytohormone action > brassinosteroid > conjugation and degradation
Triticum dicoccoides, MapMan bin assignment (PLAZA 5.0)

Identifier: 11.3.3
Parent bin: Phytohormone action > brassinosteroid
Child terms with annotated genes: Phytohormone action > brassinosteroid > conjugation and degradation > brassinosteroid hydroxylase (CYP72B) (4)

Phytohormone action > brassinosteroid > conjugation and degradation > brassinosteroid hydroxylase (CYP72B) (4):
TRIDC2AG017420, TRIDC6BG031990, TRIDC2BG020980, TRIDC6AG025750
